Lysine degradation II

Organism: Jatropha curcas
Source: Plant Reactome R-JCU-1119365

Inferred computationally, by protein orthology, from the curated rice pathway; names of forms and residue numbers follow that pathway's proteins.

Parent pathway: Amino acid catabolism

Steps, following the curated links (steps without a link are placed after those that make their inputs):

Step 1: NADPH + L-Lys + alpha-ketoglutarate-----> SACN + H2O + NADP+
Equation: 2OG [mitochondrial matrix] + L-Lys [mitochondrial matrix] + NADPH [mitochondrial matrix] → H2O + NADP+ [mitochondrial matrix] + SACN [mitochondrial matrix]
Catalysed by: JcCA0314481.20 [mitochondrion], saccharopine dehydrogenase (NADP+, L-lysine-forming) activity (EC 1.5.1.8)
Where:
  2OG = 2-oxoglutarate(2-)
  L-Lys = L-lysinium(1+)
  SACN = L-saccharopinate(1-)

Step 2: Saccharopine ---> 2-aminoadipate-6-semialdehyde
Equation: H2O + SACN [plastid] + NAD+ [plastid stroma] → 2-aminoadipate-6-semialdehyde [plastid] + L-Glu [plastid stroma] + NADH [plastid stroma]
Catalysed by: JcCA0312321.30 [plastid], saccharopine dehydrogenase (NAD+, L-glutamate-forming) activity (EC 1.5.1.9)
Where:
  2-aminoadipate-6-semialdehyde = allysine
  L-Glu = L-glutamate(1-)

Step 3: 2-aminoadipate-6-semialdehyde + NAD + H2O ---> alpha-aminoadipate + NADH
Equation: H2O + 2-aminoadipate-6-semialdehyde [mitochondrial matrix] + NAD+ [mitochondrial matrix] → alpha-aminoadipate [mitochondrial matrix] + NADH [mitochondrial matrix]
Catalysed by: JcCA0219411.10 [mitochondrial matrix], L-aminoadipate-semialdehyde dehydrogenase [NAD(P)+] activity (EC 1.2.1.31)
Where:
  alpha-aminoadipate = 2-aminoadipic acid

Step 4: 2-ketoadipate + lipoamide ---> S-glutaryldihydroliopamide + CO2
Equation: 2-OA + LIPAM → S-glutaryldihydrolipoamide + CO2
Takes place in: mitochondrial matrix
Catalysed by: Homologues of 2-oxoglutarate dehydrogenase E1 component, oxoglutarate dehydrogenase (succinyl-transferring) activity (EC 1.2.4.2)
Where:
  2-OA = 2-oxoadipate(2-)
  LIPAM = lipoamide
  S-glutaryldihydrolipoamide = S(8)-glutaryldihydrolipoamide
  Homologues of 2-oxoglutarate dehydrogenase E1 component = any of JcCA0149501.10, JcCB0205901.10
Next: step 5

Step 5: S-glutaryldihydrolipoamide + succinyl-CoA ----> Glutaryl-CoA + S-succinyldihydrolipoamide
Equation: S-glutaryldihydrolipoamide + SUCC-CoA → S-succinyldihydrolipoamide + GL-CoA
Takes place in: mitochondrial matrix
Catalysed by: JcCA0312671.10, dihydrolipoyllysine-residue succinyltransferase activity (EC 2.3.1.61)
Where:
  SUCC-CoA = succinyl-CoA(5-)
  S-succinyldihydrolipoamide = S(8)-succinyldihydrolipoamide
  GL-CoA = glutaryl-CoA(5-)

Genes (6): JcCA0149501.10, JcCA0219411.10, JcCA0312321.30, JcCA0312671.10, JcCA0314481.20, JcCB0205901.10